Organism: Zeaxanthinibacter enoshimensis. Proteins placed by automatic annotation (unreviewed entries).

Sub-pathway: D-glyceraldehyde 3-phosphate and acetaldehyde from 2-deoxy-alpha-D-ribose 1-phosphate
Step 2 of 2: deoxyribose-phosphate aldolase (EC 4.1.2.4). Genes: deoC (CLV82_1778, A0A4R6TKB3)
  2-deoxy-D-ribose 5-phosphate = D-glyceraldehyde 3-phosphate + acetaldehyde [RHEA:12821]

Pathway: 2-deoxy-D-ribose 1-phosphate degradation (carbohydrate degradation) in Zeaxanthinibacter enoshimensis.
